One subsystem of AGORA2 Bacillus licheniformis ERR2230107, a genome-scale metabolic model of Bacillus licheniformis ERR2230107, version 2.01: 11 reactions and 13 genes.

- Formate + Nicotinamide adenine dinucleotide → Carbon dioxide + Nicotinamide adenine dinucleotide - reduced in the cytosol. Formate Dehydrogenase (EC 1.2.1.2), encoded by (ERR2230107.contigs.RAST.CDS.2348 or ERR2230107.contigs.RAST.CDS.2877) or ERR2230107.contigs.RAST.CDS.2827 or ERR2230107.contigs.RAST.CDS.3562.
- Coenzyme A + proton + L-malate ⇌ Acetyl-CoA + glyoxylate + Water in the cytosol. Glyoxylate synthase, reversible (EC 2.3.3.9), encoded by ERR2230107.contigs.RAST.CDS.1624.
- glyoxylate + Water + Nicotinamide adenine dinucleotide → 2 proton + Nicotinamide adenine dinucleotide - reduced + oxalate(2-) in the cytosol. Glyoxylate Oxidase, encoded by ERR2230107.contigs.RAST.CDS.2925 or ERR2230107.contigs.RAST.CDS.2675 or ERR2230107.contigs.RAST.CDS.3662.
- glyoxylate + proton + Nicotinamide adenine dinucleotide - reduced → glycolate + Nicotinamide adenine dinucleotide in the cytosol. Glycolate dehydrogenase (NAD) (EC 1.1.1.26), encoded by (ERR2230107.contigs.RAST.CDS.1039 or ERR2230107.contigs.RAST.CDS.3345) and (ERR2230107.contigs.RAST.CDS.3345 or ERR2230107.contigs.RAST.CDS.1039).
- glycolate + O2 → glyoxylate + Hydrogen peroxide in the cytosol. Glycolate oxidase (EC 1.1.3.15), encoded by ERR2230107.contigs.RAST.CDS.873 and unknown gene.
- glyoxylate + proton + Nicotinamide adenine dinucleotide phosphate - reduced → glycolate + Nicotinamide adenine dinucleotide phosphate in the cytosol. Glycolate Dehydrogenase (NADP) (EC 1.1.1.79), encoded by (ERR2230107.contigs.RAST.CDS.3345 or ERR2230107.contigs.RAST.CDS.1039) and (ERR2230107.contigs.RAST.CDS.1039 or ERR2230107.contigs.RAST.CDS.3345).
- proton + L-tartrate ⇌ Carbon dioxide + D-glycerate in the cytosol. (R,R)-tartrate carboxy-lyase (D-glycerate-forming) (EC 4.1.1.73), encoded by ERR2230107.contigs.RAST.CDS.3390 and ERR2230107.contigs.RAST.CDS.3390.
- 2-Hydroxy-3-oxopropanoate + proton + Nicotinamide adenine dinucleotide phosphate - reduced ⇌ D-glycerate + Nicotinamide adenine dinucleotide phosphate in the cytosol. tartronate semialdehyde reductase, NADP (EC 1.1.1.60), encoded by ERR2230107.contigs.RAST.CDS.4325.
- Nicotinamide adenine dinucleotide + L-tartrate ⇌ proton + Nicotinamide adenine dinucleotide - reduced + Oxaloglycolate in the cytosol. tartrate dehydrogenase (EC 1.1.1.93), encoded by ERR2230107.contigs.RAST.CDS.3390 and ERR2230107.contigs.RAST.CDS.3390.
- Nicotinamide adenine dinucleotide + meso-Tartrate ⇌ proton + Nicotinamide adenine dinucleotide - reduced + Oxaloglycolate in the cytosol. meso-Tartaric acid:NAD+ oxidoreductase (EC 1.1.1.93), encoded by ERR2230107.contigs.RAST.CDS.3390 and ERR2230107.contigs.RAST.CDS.3390.
- 2-Hydroxy-3-oxopropanoate + proton + Nicotinamide adenine dinucleotide - reduced → D-glycerate + Nicotinamide adenine dinucleotide in the cytosol. tartronate semialdehyde reductase irreversible, encoded by ERR2230107.contigs.RAST.CDS.4325.

Subsystem: Glyoxylate and dicarboxylate metabolism